IMP biosynthesis via de novo pathway in Propionibacterium ruminifibrarum

Class: Purine metabolism. Proteins placed by automatic annotation (unreviewed entries).

Sub-pathway: IMP from 5-formamido-1-(5-phospho-D-ribosyl)imidazole-4-carboxamide
Step 1 of 1: IMP cyclohydrolase (EC 3.5.4.10); phosphoribosylaminoimidazolecarboxamide formyltransferase (EC 2.1.2.3). Genes: purH (PROPJV5_0687, A0A375I252)
  IMP + H2O = 5-formamido-1-(5-phospho-D-ribosyl)imidazole-4-carboxamide [RHEA:18445]
  (6R)-10-formyltetrahydrofolate + 5-amino-1-(5-phospho-beta-D-ribosyl)imidazole-4-carboxamide = 5-formamido-1-(5-phospho-D-ribosyl)imidazole-4-carboxamide + (6S)-5,6,7,8-tetrahydrofolate [RHEA:22192]

Sub-pathway: N(1)-(5-phospho-D-ribosyl)glycinamide from 5-phospho-alpha-D-ribose 1-diphosphate
Step 1 of 2: amidophosphoribosyltransferase (EC 2.4.2.14). Genes: purF (PROPJV5_1836, A0A375I6H9)
  5-phospho-beta-D-ribosylamine + L-glutamate + diphosphate = 5-phospho-alpha-D-ribose 1-diphosphate + L-glutamine + H2O [RHEA:14905]
Step 2 of 2: phosphoribosylamine--glycine ligase (EC 6.3.4.13). Genes: purD (PROPJV5_1020, A0A375HZX5)
  5-phospho-beta-D-ribosylamine + glycine + ATP = N(1)-(5-phospho-beta-D-ribosyl)glycinamide + ADP + phosphate + H(+) [RHEA:17453]

Sub-pathway: N(2)-formyl-N(1)-(5-phospho-D-ribosyl)glycinamide from N(1)-(5-phospho-D-ribosyl)glycinamide (10-formyl THF route)
Step 1 of 1: phosphoribosylglycinamide formyltransferase 1 (EC 2.1.2.2). Genes: purN (PROPJV5_0688, A0A375I361)
  N(1)-(5-phospho-beta-D-ribosyl)glycinamide + (6R)-10-formyltetrahydrofolate = N(2)-formyl-N(1)-(5-phospho-beta-D-ribosyl)glycinamide + (6S)-5,6,7,8-tetrahydrofolate + H(+) [RHEA:15053]

Sub-pathway: 5-amino-1-(5-phospho-D-ribosyl)imidazole from N(2)-formyl-N(1)-(5-phospho-D-ribosyl)glycinamide
Step 1 of 2: phosphoribosylformylglycinamidine synthase (EC 6.3.5.3). Genes: purS (PROPJV5_1034, A0A375I1U4), purL (PROPJV5_1846, A0A375I6J2)
  N(2)-formyl-N(1)-(5-phospho-beta-D-ribosyl)glycinamide + L-glutamine + ATP + H2O = 2-formamido-N(1)-(5-O-phospho-beta-D-ribosyl)acetamidine + L-glutamate + ADP + phosphate + H(+) [RHEA:17129]
Step 1 of 2: phosphoribosylformylglycinamidine synthase (EC 6.3.5.3); glutaminase (EC 3.5.1.2). Genes: purQ (PROPJV5_1035, A0A375I3U9)
  N(2)-formyl-N(1)-(5-phospho-beta-D-ribosyl)glycinamide + L-glutamine + ATP + H2O = 2-formamido-N(1)-(5-O-phospho-beta-D-ribosyl)acetamidine + L-glutamate + ADP + phosphate + H(+) [RHEA:17129]
  L-glutamine + H2O = L-glutamate + NH4(+) [RHEA:15889]
Step 2 of 2: phosphoribosylformylglycinamidine cyclo-ligase (EC 6.3.3.1). Genes: purM (PROPJV5_1835, A0A375I217)
  2-formamido-N(1)-(5-O-phospho-beta-D-ribosyl)acetamidine + ATP = 5-amino-1-(5-phospho-beta-D-ribosyl)imidazole + ADP + phosphate + H(+) [RHEA:23032]

Sub-pathway: 5-amino-1-(5-phospho-D-ribosyl)imidazole-4-carboxylate from 5-amino-1-(5-phospho-D-ribosyl)imidazole (N5-CAIR route)
Step 1 of 2: 5-(carboxyamino)imidazole ribonucleotide synthase (EC 6.3.4.18). Genes: purK (PROPJV5_0654, A0A375I0T1)
  5-amino-1-(5-phospho-beta-D-ribosyl)imidazole + hydrogencarbonate + ATP = 5-carboxyamino-1-(5-phospho-D-ribosyl)imidazole + ADP + phosphate + 2 H(+) [RHEA:19317]
Step 2 of 2: 5-(carboxyamino)imidazole ribonucleotide mutase (EC 5.4.99.18). Genes: purE (PROPJV5_0653, A0A375HZB1)
  5-carboxyamino-1-(5-phospho-D-ribosyl)imidazole + H(+) = 5-amino-1-(5-phospho-D-ribosyl)imidazole-4-carboxylate [RHEA:13193]

Sub-pathway: 5-amino-1-(5-phospho-D-ribosyl)imidazole-4-carboxamide from 5-amino-1-(5-phospho-D-ribosyl)imidazole-4-carboxylate
Step 1 of 2: phosphoribosylaminoimidazolesuccinocarboxamide synthase (EC 6.3.2.6). Genes: purC (PROPJV5_1033, A0A375I0D1)
  5-amino-1-(5-phospho-D-ribosyl)imidazole-4-carboxylate + L-aspartate + ATP = (2S)-2-[5-amino-1-(5-phospho-beta-D-ribosyl)imidazole-4-carboxamido]succinate + ADP + phosphate + 2 H(+) [RHEA:22628]
Step 2 of 2: adenylosuccinate lyase (EC 4.3.2.2). Genes: PROPJV5_1021 (A0A375I4D2)
  (2S)-2-[5-amino-1-(5-phospho-beta-D-ribosyl)imidazole-4-carboxamido]succinate = 5-amino-1-(5-phospho-beta-D-ribosyl)imidazole-4-carboxamide + fumarate [RHEA:23920]
  N(6)-(1,2-dicarboxyethyl)-AMP = fumarate + AMP [RHEA:16853]
